Pathway: Non-homologous end-joining - Mycolicibacterium mageritense
KEGG pathway mmat03450
Organism: Mycolicibacterium mageritense (Prokaryotes > Bacteria > Actinomycetota > Mycolicibacterium)
Derived from the reference map by orthology, which does not show that the pathway is active here.
Class: Genetic Information Processing > Replication and repair

[Genes]
ligD_1 (MMAGJ_09520): bifunctional non-homologous end joining protein LigD [K01971; EC 6.5.1.1]
ligD_2 (MMAGJ_30410): bifunctional non-homologous end joining protein LigD [K01971; EC 6.5.1.1]
ku (MMAGJ_09620): DNA end-binding protein Ku [K10979]
